A KEGG organism pathway
Organism: Pseudobutyrivibrio xylanivorans (Prokaryotes > Bacteria > Clostridia > Pseudobutyrivibrio)
Derived from the reference map by orthology, which does not show that the pathway is active here.

Reactions:
- L-Tyrosine => L-Tyrosyl-tRNA(Tyr). ATP + L-Tyrosine + tRNA(Tyr) <=> AMP + Diphosphate + L-Tyrosyl-tRNA(Tyr) (R02918, EC 6.1.1.1). Catalysed by tyrosyl-tRNA synthetase: FXF36_04590.
- L-Alanine => L-Alanyl-tRNA. ATP + L-Alanine + tRNA(Ala) <=> AMP + Diphosphate + L-Alanyl-tRNA (R03038, EC 6.1.1.7). Catalysed by alanyl-tRNA synthetase: FXF36_08350, alaS (FXF36_13475).
- L-Arginine => L-Arginyl-tRNA(Arg). ATP + L-Arginine + tRNA(Arg) <=> AMP + Diphosphate + L-Arginyl-tRNA(Arg) (R03646, EC 6.1.1.19). Catalysed by arginyl-tRNA synthetase: argS (FXF36_14250).
- L-Asparagine => L-Asparaginyl-tRNA(Asn). ATP + L-Asparagine + tRNA(Asn) <=> AMP + Diphosphate + L-Asparaginyl-tRNA(Asn) (R03648, EC 6.1.1.22). Catalysed by asparaginyl-tRNA synthetase: asnS (FXF36_06555).
- L-Cysteine => L-Cysteinyl-tRNA(Cys). ATP + L-Cysteine + tRNA(Cys) <=> AMP + Diphosphate + L-Cysteinyl-tRNA(Cys) (R03650, EC 6.1.1.16). Catalysed by cysteinyl-tRNA synthetase: FXF36_13940.
- L-Glutamate => L-Glutamyl-tRNA(Gln). ATP + L-Glutamate + tRNA(Gln) <=> AMP + Diphosphate + L-Glutamyl-tRNA(Gln) (R03651, EC 6.1.1.24). Catalysed by nondiscriminating glutamyl-tRNA synthetase: FXF36_11585.
- L-Glutamine => Glutaminyl-tRNA. ATP + L-Glutamine + tRNA(Gln) <=> AMP + Diphosphate + Glutaminyl-tRNA (R03652, EC 6.1.1.18). Catalysed by glutaminyl-tRNA synthetase: FXF36_13060.
- Glycine => Glycyl-tRNA(Gly). ATP + Glycine + tRNA(Gly) <=> AMP + Diphosphate + Glycyl-tRNA(Gly) (R03654, EC 6.1.1.14). Catalysed by glycyl-tRNA synthetase: FXF36_01445.
- L-Histidine => L-Histidyl-tRNA(His). ATP + L-Histidine + tRNA(His) <=> AMP + Diphosphate + L-Histidyl-tRNA(His) (R03655, EC 6.1.1.21). Catalysed by histidyl-tRNA synthetase: hisS (FXF36_05595).
- L-Isoleucine => L-Isoleucyl-tRNA(Ile). ATP + L-Isoleucine + tRNA(Ile) <=> AMP + Diphosphate + L-Isoleucyl-tRNA(Ile) (R03656, EC 6.1.1.5). Catalysed by isoleucyl-tRNA synthetase: FXF36_06665.
- L-Leucine => L-Leucyl-tRNA. ATP + L-Leucine + tRNA(Leu) <=> AMP + Diphosphate + L-Leucyl-tRNA (R03657, EC 6.1.1.4). Catalysed by leucyl-tRNA synthetase: FXF36_12745.
- L-Lysine => L-Lysyl-tRNA. ATP + L-Lysine + tRNA(Lys) <=> AMP + Diphosphate + L-Lysyl-tRNA (R03658, EC 6.1.1.6). Catalysed by lysyl-tRNA synthetase, class II: lysS (FXF36_03720).
- L-Methionine => L-Methionyl-tRNA. ATP + L-Methionine + tRNA(Met) <=> AMP + Diphosphate + L-Methionyl-tRNA (R03659, EC 6.1.1.10). Catalysed by methionyl-tRNA synthetase: metG (FXF36_04615).
- L-Methionyl-tRNA + 10-Formyltetrahydrofolate <=> Tetrahydrofolate + N-Formylmethionyl-tRNA (R03940, EC 2.1.2.9). Catalysed by methionyl-tRNA formyltransferase: FXF36_03415, FXF36_01670.
- L-Phenylalanine => L-Phenylalanyl-tRNA(Phe). ATP + L-Phenylalanine + tRNA(Phe) <=> AMP + Diphosphate + L-Phenylalanyl-tRNA(Phe) (R03660, EC 6.1.1.20). Catalysed by phenylalanyl-tRNA synthetase alpha chain: pheS (FXF36_14125); phenylalanyl-tRNA synthetase beta chain: pheT (FXF36_14120).
- L-Proline => L-Prolyl-tRNA(Pro). ATP + L-Proline + tRNA(Pro) <=> AMP + Diphosphate + L-Prolyl-tRNA(Pro) (R03661, EC 6.1.1.15). Catalysed by prolyl-tRNA synthetase: FXF36_08825.
- L-Serine => L-Seryl-tRNA(Ser). ATP + L-Serine + tRNA(Ser) <=> AMP + Diphosphate + L-Seryl-tRNA(Ser) (R03662, EC 6.1.1.11). Catalysed by seryl-tRNA synthetase: serS (FXF36_07150).
- L-Threonine => L-Threonyl-tRNA(Thr). ATP + L-Threonine + tRNA(Thr) <=> AMP + Diphosphate + L-Threonyl-tRNA(Thr) (R03663, EC 6.1.1.3). Catalysed by threonyl-tRNA synthetase: thrS (FXF36_11520).
- L-Tryptophan => L-Tryptophanyl-tRNA(Trp). ATP + L-Tryptophan + tRNA(Trp) <=> AMP + Diphosphate + L-Tryptophanyl-tRNA(Trp) (R03664, EC 6.1.1.2). Catalysed by tryptophanyl-tRNA synthetase: trpS (FXF36_11610).
- L-Valine => L-Valyl-tRNA(Val). ATP + L-Valine + tRNA(Val) <=> AMP + Diphosphate + L-Valyl-tRNA(Val) (R03665, EC 6.1.1.9). Catalysed by valyl-tRNA synthetase: FXF36_02945.
- L-Aspartate => L-Aspartyl-tRNA(Asp). tRNA(Asp) + L-Aspartate + ATP <=> L-Aspartyl-tRNA(Asp) + Diphosphate + AMP (R05577, EC 6.1.1.12). Catalysed by aspartyl-tRNA synthetase: aspS (FXF36_01760).
- L-Glutamate => L-Glutamyl-tRNA(Glu). tRNA(Glu) + L-Glutamate + ATP <=> L-Glutamyl-tRNA(Glu) + Diphosphate + AMP (R05578, EC 6.1.1.24). Catalysed by nondiscriminating glutamyl-tRNA synthetase: FXF36_11585.
- L-Serine => L-Seryl-tRNA(Sec). ATP + L-Serine + tRNA(Sec) <=> AMP + Diphosphate + L-Seryl-tRNA(Sec) (R08218, EC 6.1.1.11). Catalysed by seryl-tRNA synthetase: serS.

Other genes on the map:
- FXF36_04940: tRNA-Ala [K14218]
- FXF36_07420: tRNA-Ala [K14218]
- FXF36_01590: tRNA-Arg [K14219]
- FXF36_13395: tRNA-Arg [K14219]
- FXF36_04445: tRNA-Arg [K14219]
- FXF36_07375: tRNA-Arg [K14219]
- FXF36_07410: tRNA-Asn [K14220]
- FXF36_04965: tRNA-Asp [K14221]
- FXF36_07390: tRNA-Asp [K14221]
- FXF36_04585: tRNA-Cys [K14222]
- FXF36_01580: tRNA-Gln [K14223]
- FXF36_07605: tRNA-Gln [K14223]
- FXF36_04945: tRNA-Glu [K14224]
- FXF36_07405: tRNA-Glu [K14224]
- FXF36_05660: tRNA-Glu [K14224]
- FXF36_11930: tRNA-Glu [K14224]
- FXF36_02295: tRNA-Gly [K14225]
- FXF36_02315: tRNA-Gly [K14225]
- FXF36_01595: tRNA-Gly [K14225]
- FXF36_01585: tRNA-His [K14226]
- FXF36_00635: tRNA-Ile [K14227]
- FXF36_07425: tRNA-Ile [K14227]
- FXF36_06225: tRNA-Leu [K14228]
- FXF36_04975: tRNA-Leu [K14228]
- FXF36_07380: tRNA-Leu [K14228]
- FXF36_02805: tRNA-Leu [K14228]
- FXF36_00800: tRNA-Leu [K14228]
- FXF36_00985: tRNA-Leu [K14228]
- FXF36_01005: tRNA-Leu [K14228]
- FXF36_04920: tRNA-Leu [K14228]
- FXF36_01575: tRNA-Lys [K14229]
- FXF36_04430: tRNA-Lys [K14229]
- FXF36_04955: tRNA-Ile [K14230]
- FXF36_07395: tRNA-Ile [K14230]
- FXF36_09415: tRNA-Met [K14230]
- FXF36_11260: tRNA-Met [K14230]
- FXF36_09410: tRNA-Phe [K14231]
- FXF36_01600: tRNA-Pro [K14232]
- FXF36_04960: tRNA-Ser [K14233]
- FXF36_07445: tRNA-Ser [K14233]
- FXF36_04580: tRNA-Ser [K14233]
- FXF36_13230: tRNA-Thr [K14234]
- FXF36_04950: tRNA-Thr [K14234]
- FXF36_07400: tRNA-Thr [K14234]
- FXF36_02820: tRNA-Thr [K14234]
- FXF36_14670: tRNA-Trp [K14235]
- FXF36_09420: tRNA-Tyr [K14236]
- FXF36_04970: tRNA-Val [K14237]
- FXF36_07385: tRNA-Val [K14237]
- FXF36_09425: tRNA-Val [K14237]
- FXF36_11265: tRNA-Val [K14237]

The pathway described above: Aminoacyl-tRNA biosynthesis - Pseudobutyrivibrio xylanivorans
KEGG pathway pxv00970
Class: Genetic Information Processing > Translation
